Organism: Solanum tuberosum
Source: MapMan bin assignment (Mercator4 v7, UniTato)

Genes assigned to this bin (3):
- Soltu.DM.11G006940
- Soltu.DM.05G025800
- Soltu.DM.10G025200

MapMan bin: Protein biosynthesis > ribosome biogenesis > small ribosomal subunit (SSU) > SSU proteome > component *(eS17)
Identifier: 17.1.3.1.22
Parent bin: Protein biosynthesis > ribosome biogenesis > small ribosomal subunit (SSU) > SSU proteome
